Glyoxylate cycle in Nakamurella multipartita DSM 44233

Class: Carbohydrate metabolism. Proteins placed by automatic annotation (unreviewed entries).

Sub-pathway: (S)-malate from isocitrate
Step 2 of 2: malate synthase (EC 2.3.3.9). Genes: Namu_0998 (C8XBE5), Namu_0248 (C8XJZ5)
  glyoxylate + acetyl-CoA + H2O = (S)-malate + CoA + H(+) [RHEA:18181]
